Urea cycle in Clostridium tarantellae

Class: Nitrogen metabolism. Proteins placed by automatic annotation (unreviewed entries).

Sub-pathway: L-ornithine and urea from L-arginine
Step 1 of 1: arginase (EC 3.5.3.1). Genes: rocF (GBZ86_11220, A0A6I1MVX4)
  L-arginine + H2O = urea + L-ornithine [RHEA:20569]
